One carbon pool by folate - Proteiniborus sp. MB09-C3
KEGG pathway prom00670
Organism: Proteiniborus sp. MB09-C3 (Prokaryotes > Bacteria > Clostridia > Proteiniborus)
The steps and any description are KEGG's general ones. This genome's genes are matched to them by orthology.
Only part of this genome's gene assignments is listed here.
Class: Metabolism > Metabolism of cofactors and vitamins

Reactions
  Tetrahydrofolate <=> 5,10-Methylenetetrahydrofolate. 5,10-Methylenetetrahydrofolate + Glycine + H2O <=> Tetrahydrofolate + L-Serine (R00945, EC 2.1.2.1). Catalysed by glycine hydroxymethyltransferase: glyA (QO263_11460).
  L-Methionine => S-Adenosyl-L-methionine. Orthophosphate + Diphosphate + S-Adenosyl-L-methionine <=> ATP + L-Methionine + H2O (R00177, EC 2.5.1.6). Catalysed by S-adenosylmethionine synthetase: metK (QO263_18500).
  Tetrahydrofolate <=> 5,10-Methylenetetrahydrofolate. [Protein]-S8-aminomethyldihydrolipoyllysine + Tetrahydrofolate <=> Dihydrolipoylprotein + 5,10-Methylenetetrahydrofolate + Ammonia (R04125, EC 2.1.2.10). Catalysed by glycine cleavage system T protein (aminomethyltransferase): gcvT (QO263_02650).
  5,10-Methylenetetrahydrofolate <=> Tetrahydrofolate. 5,10-Methylenetetrahydrofolate + dUMP + NADPH + H+ <=> Tetrahydrofolate + dTMP + NADP+ (R06613, EC 2.1.1.148). Catalysed by thymidylate synthase (FAD): thyX (QO263_05285).
  5,10-Methenyltetrahydrofolate => Folinic acid. Folinic acid <=> 5,10-Methenyltetrahydrofolate + H2O (R02300, EC 2.1.2.10). Catalysed by glycine cleavage system T protein (aminomethyltransferase): gcvT.
  Folinic acid => 5,10-Methenyltetrahydrofolate. ATP + Folinic acid + H+ <=> ADP + Orthophosphate + 5,10-Methenyltetrahydrofolate (R02301, EC 6.3.3.2). Catalysed by glutamate formiminotransferase / 5-formyltetrahydrofolate cyclo-ligase: ftcD (QO263_02260), ftcD (QO263_10045).
  5-Formiminotetrahydrofolate <=> Tetrahydrofolate. 5-Formiminotetrahydrofolate + L-Glutamate <=> Tetrahydrofolate + N-Formimino-L-glutamate (R02287, EC 2.1.2.5). Catalysed by glutamate formiminotransferase / 5-formyltetrahydrofolate cyclo-ligase: ftcD.
  5,10-Methenyltetrahydrofolate => Tetrahydrofolate. 5'-Phosphoribosylglycinamide + 5,10-Methenyltetrahydrofolate + H2O <=> 5'-Phosphoribosyl-N-formylglycinamide + Tetrahydrofolate (R04326, EC 2.1.2.2). Catalysed by phosphoribosylglycinamide formyltransferase 1: purN (QO263_17745).
  Folinic acid => Tetrahydrofolate. Folinic acid + L-Glutamate <=> Tetrahydrofolate + N-Formyl-L-glutamate (R03189, EC 2.1.2.5). Catalysed by glutamate formiminotransferase / 5-formyltetrahydrofolate cyclo-ligase: ftcD.
  10-Formyltetrahydrofolate <=> Tetrahydrofolate. 10-Formyltetrahydrofolate + 5'-Phosphoribosylglycinamide <=> Tetrahydrofolate + 5'-Phosphoribosyl-N-formylglycinamide (R04325, EC 2.1.2.2). Catalysed by phosphoribosylglycinamide formyltransferase 1: purN.
  10-Formyltetrahydrofolate <=> Tetrahydrofolate. 10-Formyltetrahydrofolate + 1-(5'-Phosphoribosyl)-5-amino-4-imidazolecarboxamide <=> Tetrahydrofolate + 1-(5'-Phosphoribosyl)-5-formamido-4-imidazolecarboxamide (R04560, EC 2.1.2.3). Catalysed by phosphoribosylaminoimidazolecarboxamide formyltransferase / IMP cyclohydrolase: purH (QO263_17740).

Other genes on the map
  gcvPA (QO263_02660): glycine cleavage system P protein (glycine dehydrogenase) subunit 1 [K00282; EC 1.4.4.2]
  gcvPA (QO263_04930): glycine cleavage system P protein (glycine dehydrogenase) subunit 1 [K00282; EC 1.4.4.2]
  gcvPA (QO263_16315): glycine cleavage system P protein (glycine dehydrogenase) subunit 1 [K00282; EC 1.4.4.2]
  gcvPB (QO263_02665): glycine cleavage system P protein (glycine dehydrogenase) subunit 2 [K00283; EC 1.4.4.2]
  gcvPB (QO263_04935): glycine cleavage system P protein (glycine dehydrogenase) subunit 2 [K00283; EC 1.4.4.2]
  gcvPB (QO263_16310): glycine cleavage system P protein (glycine dehydrogenase) subunit 2 [K00283; EC 1.4.4.2]
  lpdA (QO263_06730): dihydrolipoyl dehydrogenase [K00382; EC 1.8.1.4]
  gcvH (QO263_02655): glycine cleavage system H protein [K02437]

Modules complete in this genome
  Glycine cleavage system (M00621)
